Organism: Archaeoglobus sulfaticallidus PM70-1. Proteins placed by automatic annotation (unreviewed entries).

Sub-pathway: (S)-dihydroorotate from bicarbonate
Step 1 of 3: carbamoyl-phosphate synthase (glutamine-hydrolyzing) (EC 6.3.5.5); glutaminase (EC 3.5.1.2). Genes: carA (Asulf_00417, N0BA31)
  hydrogencarbonate + L-glutamine + 2 ATP + H2O = carbamoyl phosphate + L-glutamate + 2 ADP + phosphate + 2 H(+) [RHEA:18633]
  L-glutamine + H2O = L-glutamate + NH4(+) [RHEA:15889]
Step 1 of 3: carbamoyl-phosphate synthase (glutamine-hydrolyzing) (EC 6.3.5.5); carbamoyl-phosphate synthase (ammonia) (EC 6.3.4.16). Genes: carB (Asulf_00416, N0BBR5)
  hydrogencarbonate + L-glutamine + 2 ATP + H2O = carbamoyl phosphate + L-glutamate + 2 ADP + phosphate + 2 H(+) [RHEA:18633]
  hydrogencarbonate + NH4(+) + 2 ATP = carbamoyl phosphate + 2 ADP + phosphate + 2 H(+) [RHEA:18029]
Step 2 of 3: aspartate carbamoyltransferase (EC 2.1.3.2). Genes: pyrB (Asulf_01201, N0BC51)
  carbamoyl phosphate + L-aspartate = N-carbamoyl-L-aspartate + phosphate + H(+) [RHEA:20013]

Sub-pathway: UMP from orotate
Step 1 of 2: orotate phosphoribosyltransferase (EC 2.4.2.10). Genes: pyrE (Asulf_00220, N0B9H2)
  orotidine 5'-phosphate + diphosphate = orotate + 5-phospho-alpha-D-ribose 1-diphosphate [RHEA:10380]
Step 2 of 2: orotidine-5'-phosphate decarboxylase (EC 4.1.1.23). Genes: pyrF (Asulf_00162, N0BD75)
  orotidine 5'-phosphate + H(+) = UMP + CO2 [RHEA:11596]

Not placed at a step:
Member. Genes: pyrD (Asulf_00378, N0BDV1)
  (S)-dihydroorotate + A = orotate + AH2 [RHEA:18073]

Pathway: UMP biosynthesis via de novo pathway (pyrimidine metabolism) in Archaeoglobus sulfaticallidus PM70-1.
